RNA processing > organelle machinery > post-transcriptional gene expression regulation > plastidial mRNA processing factor (SOT5)
Amborella trichopoda, MapMan bin assignment (PLAZA 5.0)

Identifier: 16.11.5.10
Parent bin: RNA processing > organelle machinery > post-transcriptional gene expression regulation

Genes assigned to this bin (1):
- ATR0165G017
